A KEGG organism pathway
Organism: Mesorhizobium erdmanii (Prokaryotes > Bacteria > Alphaproteobacteria > Mesorhizobium)
Projected from a reference pathway through KEGG orthologs, so not all of it need apply to this organism.

[Reaction sequence 1]
Step 1: Phosphatidylethanolamine => Phosphatidyl-N-methylethanolamine. S-Adenosyl-L-methionine + Phosphatidylethanolamine <=> S-Adenosyl-L-homocysteine + Phosphatidyl-N-methylethanolamine (R02056, EC 2.1.1.17). Catalysed by phosphatidylethanolamine/phosphatidyl-N-methylethanolamine N-methyltransferase: EB233_00870, EB233_03665.
Step 2: Phosphatidyl-N-methylethanolamine => Phosphatidyl-N-dimethylethanolamine. S-Adenosyl-L-methionine + Phosphatidyl-N-methylethanolamine <=> S-Adenosyl-L-homocysteine + Phosphatidyl-N-dimethylethanolamine (R03424, EC 2.1.1.71). Catalysed by phosphatidylethanolamine/phosphatidyl-N-methylethanolamine N-methyltransferase: EB233_00870, EB233_03665.
Step 3: Phosphatidyl-N-dimethylethanolamine => Phosphatidylcholine. S-Adenosyl-L-methionine + Phosphatidyl-N-dimethylethanolamine <=> S-Adenosyl-L-homocysteine + Phosphatidylcholine (R01320, EC 2.1.1.71). Catalysed by phosphatidylethanolamine/phosphatidyl-N-methylethanolamine N-methyltransferase: EB233_00870, EB233_03665.

[Reaction sequence 2]
Step 1: Phosphatidate => CDP-diacylglycerol. CTP + Phosphatidate <=> Diphosphate + CDP-diacylglycerol (R01799, EC 2.7.7.41). Catalysed by phosphatidate cytidylyltransferase: EB233_19355, EB233_22675.
Step 2: CDP-diacylglycerol => Phosphatidylserine. CDP-diacylglycerol + L-Serine <=> CMP + Phosphatidylserine (R01800, EC 2.7.8.8). Catalysed by CDP-diacylglycerol---serine O-phosphatidyltransferase: EB233_23850, EB233_30935.
Step 3: Phosphatidylserine => Phosphatidylethanolamine. Phosphatidylserine <=> Phosphatidylethanolamine + CO2 (R02055, EC 4.1.1.65). Catalysed by phosphatidylserine decarboxylase: EB233_23855.

[Further reactions]
1,2-Diacyl-sn-glycerol => Phosphatidate. ATP + 1,2-Diacyl-sn-glycerol <=> ADP + Phosphatidate (R02240, EC 2.7.1.107). Catalysed by diacylglycerol kinase (ATP): EB233_18660; diacylglycerol kinase (ATP): EB233_11960.
1,2-Diacyl-sn-glycerol => Diacylglycerylhomoserine. 1,2-Diacyl-sn-glycerol + S-Adenosyl-L-methionine <=> Diacylglycerylhomoserine + 5'-Methylthioadenosine (R09072). Catalysed by S-adenosylmethionine-diacylglycerol 3-amino-3-carboxypropyl transferase: EB233_15945.
Diacylglycerylhomoserine => Diacylglyceryl-N,N,N-trimethylhomoserine. Diacylglycerylhomoserine + 3 S-Adenosyl-L-methionine <=> Diacylglyceryl-N,N,N-trimethylhomoserine + 3 S-Adenosyl-L-homocysteine (R09073). Catalysed by S-adenosylmethionine-diacylgycerolhomoserine-N-methlytransferase: EB233_15940.
sn-Glycero-3-phosphocholine => sn-Glycerol 3-phosphate + Choline. sn-Glycero-3-phosphocholine + H2O <=> Choline + sn-Glycerol 3-phosphate (R01030, EC 3.1.4.46). Catalysed by glycerophosphoryl diester phosphodiesterase: EB233_21810.
sn-Glycerol 3-phosphate <=> Glycerone phosphate. sn-Glycerol 3-phosphate + NAD+ <=> Glycerone phosphate + NADH + H+ (R00842, EC 1.1.1.94). Catalysed by glycerol-3-phosphate dehydrogenase (NAD(P)+): EB233_05425.
1-Acyl-sn-glycerol 3-phosphate => Phosphatidate. Phosphatidate + CoA <=> 1-Acyl-sn-glycerol 3-phosphate + Acyl-CoA (R02241, EC 2.3.1.51). Catalysed by 1-acyl-sn-glycerol-3-phosphate acyltransferase: EB233_07940.
sn-Glycerol 3-phosphate <=> Glycerone phosphate. sn-Glycerol 3-phosphate + NADP+ <=> Glycerone phosphate + NADPH + H+ (R00844, EC 1.1.1.94). Catalysed by glycerol-3-phosphate dehydrogenase (NAD(P)+): EB233_05425.
sn-Glycerol 3-phosphate <=> Glycerone phosphate. sn-Glycerol 3-phosphate + FAD <=> Glycerone phosphate + FADH2 (R00848, EC 1.1.5.3). Catalysed by glycerol-3-phosphate dehydrogenase: EB233_19105, EB233_16425.
sn-Glycerol 3-phosphate => 1-Acyl-sn-glycerol 3-phosphate. Acyl phosphate + sn-Glycerol 3-phosphate <=> 1-Acyl-sn-glycerol 3-phosphate + Orthophosphate (R12241, EC 2.3.1.275). Catalysed by acyl phosphate:glycerol-3-phosphate acyltransferase: plsY (EB233_19170), EB233_14110.
sn-Glycero-3-phosphoethanolamine => Ethanolamine + sn-Glycerol 3-phosphate. sn-Glycero-3-phosphoethanolamine + H2O <=> Ethanolamine + sn-Glycerol 3-phosphate (R01470, EC 3.1.4.46). Catalysed by glycerophosphoryl diester phosphodiesterase: EB233_21810.
2-Acyl-sn-glycero-3-phosphoethanolamine => Phosphatidylethanolamine. Acyl-[acyl-carrier protein] + 2-Acyl-sn-glycero-3-phosphoethanolamine <=> Acyl-carrier protein + Phosphatidylethanolamine (R04864, EC 2.3.1.40). Catalysed by acyl-[acyl-carrier-protein]-phospholipid O-acyltransferase / long-chain-fatty-acid--[acyl-carrier-protein] ligase: EB233_23845, EB233_00555.
CDP-diacylglycerol => Phosphatidylglycerophosphate. CDP-diacylglycerol + sn-Glycerol 3-phosphate <=> CMP + Phosphatidylglycerophosphate (R01801, EC 2.7.8.5). Catalysed by CDP-diacylglycerol---glycerol-3-phosphate 3-phosphatidyltransferase: pgsA (EB233_23545).
CDP-diacylglycerol + Phosphatidylglycerol => Cardiolipin. Phosphatidylglycerol + CDP-diacylglycerol <=> Cardiolipin + CMP (R02030, EC 2.7.8.41). Catalysed by cardiolipin synthase (CMP-forming): EB233_23345.
Phosphatidylglycerol => Cardiolipin. 2 Phosphatidylglycerol <=> Cardiolipin + Glycerol (R07390, EC 2.7.8.-). Catalysed by cardiolipin synthase A/B: EB233_10920.
CDP-diacylglycerol => Phosphatidylcholine. CDP-diacylglycerol + Choline <=> CMP + Phosphatidylcholine (R05794, EC 2.7.8.24). Catalysed by phosphatidylcholine synthase: EB233_19870.

[Other genes on the map]
EB233_10145: alpha/beta hydrolase [K01048; EC 3.1.1.5]

This pathway is Glycerophospholipid metabolism - Mesorhizobium erdmanii.
KEGG pathway merd00564
Class: Metabolism > Lipid metabolism

[Modules complete in this genome]
Phosphatidylcholine (PC) biosynthesis, PE => PC (M00091)
Phosphatidylethanolamine (PE) biosynthesis, PA => PS => PE (M00093)
